MapMan bin: Amino acid metabolism > degradation > branched-chain amino acid > valine > methylmalonate-semialdehyde dehydrogenase
Species: Secale cereale
Database: MapMan bin assignment (PLAZA 5.0)
Identifier: 4.2.7.6.2
Parent bin: Amino acid metabolism > degradation > branched-chain amino acid > valine

Genes assigned to this bin (1):
- GWHGASIY010905
